Organism: Cupriavidus metallidurans CH34. Proteins placed by automatic annotation (unreviewed entries).

Member: phosphoenolpyruvate carboxykinase (GTP) (EC 4.1.1.32). Genes: pckG (Rmet_3577, Q1LHC7)
  oxaloacetate + GTP = phosphoenolpyruvate + GDP + CO2 [RHEA:10388]
Member: pyruvate, water dikinase (EC 2.7.9.2). Genes: pps (Rmet_1453, Q1LNE0)
  pyruvate + ATP + H2O = phosphoenolpyruvate + AMP + phosphate + 2 H(+) [RHEA:11364]
Member: triose-phosphate isomerase (EC 5.3.1.1). Genes: cbbJ1 (Rmet_1520, Q1LN73), cbbJ2 (Rmet_0925, Q1LPW5)
  D-glyceraldehyde 3-phosphate = dihydroxyacetone phosphate [RHEA:18585]
Member: pyruvate carboxylase (EC 6.4.1.1). Genes: pyc (Rmet_1638, Q1LMV5)
  hydrogencarbonate + pyruvate + ATP = oxaloacetate + ADP + phosphate + H(+) [RHEA:20844]

Pathway: gluconeogenesis (carbohydrate biosynthesis) in Cupriavidus metallidurans CH34.
